Glycerol degradation via glycerol kinase pathway in Anaerovibrio lipolyticus

Class: Polyol metabolism. Proteins placed by automatic annotation (unreviewed entries).

Sub-pathway: sn-glycerol 3-phosphate from glycerol
Step 1 of 1: glycerol kinase (EC 2.7.1.30). Genes: glpK (NZ47_11330, A0A0B2JZF9)
  glycerol + ATP = sn-glycerol 3-phosphate + ADP + H(+) [RHEA:21644]

Sub-pathway: glycerone phosphate from sn-glycerol 3-phosphate (anaerobic route)
Step 1 of 1: glycerol-3-phosphate dehydrogenase (EC 1.1.5.3). Genes: NZ47_07550 (A0A0B2K1C7)
  a quinone + sn-glycerol 3-phosphate = dihydroxyacetone phosphate + a quinol [RHEA:18977]
